MapMan bin: Protein biosynthesis > aminoacyl-tRNA synthetase activities > asparagine-tRNA ligase
Species: Oryza sativa ssp. indica
Database: MapMan bin assignment (PLAZA 5.0)
Identifier: 17.2.3
Parent bin: Protein biosynthesis > aminoacyl-tRNA synthetase activities

Genes assigned to this bin (3):
- OsR498G0100979000.01
- OsR498G0714319700.01
- OsR498G1221394200.01
